Guanine degradation in Helicoverpa armigera

Class: Purine metabolism. Proteins placed by automatic annotation (unreviewed entries).

Sub-pathway: xanthine from guanine
Step 1 of 1: guanine deaminase (EC 3.5.4.3). Genes: HaOG203970 (B5X24_HaOG203970, A0A2W1BW91)
  guanine + H2O + H(+) = xanthine + NH4(+) [RHEA:14665]
